L-homocysteine biosynthesis in Actinomadura hallensis

Class: Amino-acid biosynthesis. Proteins placed by automatic annotation (unreviewed entries).

Sub-pathway: L-homocysteine from S-adenosyl-L-homocysteine
Step 1 of 1: adenosylhomocysteinase (EC 3.13.2.1). Genes: ahcY (FHX41_5149, A0A543ILC5), ahcY (FHX41_5150, A0A543ILD4)
  S-adenosyl-L-homocysteine + H2O = L-homocysteine + adenosine [RHEA:21708]
